Pyridoxal 5'-phosphate biosynthesis in Salinibacterium xinjiangense

Class: Cofactor biosynthesis. Proteins placed by automatic annotation (unreviewed entries).

Member: pyridoxal 5'-phosphate synthase (glutamine hydrolyzing) (EC 4.3.3.6). Genes: pdxS (SAMN06296378_2739, A0A2C9A2N1)
  aldehydo-D-ribose 5-phosphate + D-glyceraldehyde 3-phosphate + L-glutamine = pyridoxal 5'-phosphate + L-glutamate + phosphate + 3 H2O + H(+) [RHEA:31507]
Member: pyridoxal 5'-phosphate synthase (glutamine hydrolyzing) (EC 4.3.3.6); glutaminase (EC 3.5.1.2). Genes: pdxT (SAMN06296378_2740, A0A2C9A2C6)
  aldehydo-D-ribose 5-phosphate + D-glyceraldehyde 3-phosphate + L-glutamine = pyridoxal 5'-phosphate + L-glutamate + phosphate + 3 H2O + H(+) [RHEA:31507]
  L-glutamine + H2O = L-glutamate + NH4(+) [RHEA:15889]
